Pathway: Tyrosine metabolism - Stutzerimonas frequens
KEGG pathway psed00350
Organism: Stutzerimonas frequens (Prokaryotes > Bacteria > other Gammaproteobacteria > Stutzerimonas)
Derived from the reference map by orthology, which does not show that the pathway is active here.
Only part of this genome's gene assignments is listed here.
Class: Metabolism > Amino acid metabolism

[Tyrosine degradation, tyrosine => homogentisate (module M00044, complete in this genome)]
1) L-Tyrosine <=> 3-(4-Hydroxyphenyl)pyruvate. L-Tyrosine + 2-Oxoglutarate <=> 3-(4-Hydroxyphenyl)pyruvate + L-Glutamate (R00734, EC 2.6.1.1, 2.6.1.57, 2.6.1.9). Catalysed by aspartate aminotransferase: DM292_01375; histidinol-phosphate aminotransferase: DM292_07680, DM292_14050; aromatic-amino-acid transaminase: DM292_03630.
2) 3-(4-Hydroxyphenyl)pyruvate => Homogentisate. 3-(4-Hydroxyphenyl)pyruvate + Oxygen <=> Homogentisate + CO2 (R02521, EC 1.13.11.27). Catalysed by 4-hydroxyphenylpyruvate dioxygenase: hppD (DM292_14925).
3) Homogentisate => 4-Maleylacetoacetate. Homogentisate + Oxygen <=> 4-Maleylacetoacetate (R02519, EC 1.13.11.5). Catalysed by homogentisate 1,2-dioxygenase: DM292_14920.
4) 4-Maleylacetoacetate <=> 4-Fumarylacetoacetate (R03181, EC 5.2.1.2). Catalysed by maleylacetoacetate isomerase: maiA (DM292_14910).
5) 4-Fumarylacetoacetate => Acetoacetate + Fumarate. Acetoacetate + Fumarate <=> 4-Fumarylacetoacetate + H2O (R01364, EC 3.7.1.2). Catalysed by fumarylacetoacetate (FAA) hydrolase: DM292_14915.

[Further reactions]
Succinate semialdehyde => Succinate. Succinate semialdehyde + NAD+ + H2O <=> Succinate + NADH + H+ (R00713, EC 1.2.1.16). Catalysed by succinate-semialdehyde dehydrogenase / glutarate-semialdehyde dehydrogenase: DM292_15605, DM292_18635.
Succinate semialdehyde => Succinate. Succinate semialdehyde + NADP+ + H2O <=> Succinate + NADPH + H+ (R00714, EC 1.2.1.16, 1.2.1.79). Catalysed by succinate-semialdehyde dehydrogenase / glutarate-semialdehyde dehydrogenase: DM292_15605, DM292_18635.
3,4-Dihydroxyphenylethyleneglycol <=> 3,4-Dihydroxymandelaldehyde. 3,4-Dihydroxyphenylethyleneglycol + NAD+ <=> 3,4-Dihydroxymandelaldehyde + NADH + H+ (R04880, EC 1.1.1.1). Catalysed by S-(hydroxymethyl)glutathione dehydrogenase / alcohol dehydrogenase: DM292_11735; alcohol dehydrogenase, propanol-preferring: DM292_14865, DM292_19435.

[Modules complete in this genome]
Tyrosine degradation, tyrosine => homogentisate (M00044)
